Ectoine biosynthesis in Marinomonas profundimaris

Class: Amine and polyamine biosynthesis. Proteins placed by automatic annotation (unreviewed entries).

Sub-pathway: L-ectoine from L-aspartate 4-semialdehyde
Step 1 of 3: diaminobutyrate--2-oxoglutarate transaminase (EC 2.6.1.76). Genes: D104_15205 (W1RPJ7)
  L-2,4-diaminobutanoate + 2-oxoglutarate = L-aspartate 4-semialdehyde + L-glutamate [RHEA:11160]
Step 2 of 3: diaminobutyrate acetyltransferase (EC 2.3.1.178). Genes: ectA (D104_15200, W1RRX3)
  L-2,4-diaminobutanoate + acetyl-CoA = (2S)-4-acetamido-2-aminobutanoate + CoA + H(+) [RHEA:16901]
Step 3 of 3: ectoine synthase (EC 4.2.1.108). Genes: ectC (D104_15210, W1RNS6)
  (2S)-4-acetamido-2-aminobutanoate = L-ectoine + H2O [RHEA:17281]
